Organism: Christiangramia salexigens. Proteins placed by automatic annotation (unreviewed entries).

Sub-pathway: L-tryptophan from chorismate
Step 2 of 5: anthranilate phosphoribosyltransferase (EC 2.4.2.18). Genes: trpD (LPB144_13215, A0A1L3J842)
  N-(5-phospho-beta-D-ribosyl)anthranilate + diphosphate = 5-phospho-alpha-D-ribose 1-diphosphate + anthranilate [RHEA:11768]
Step 3 of 5: phosphoribosylanthranilate isomerase (EC 5.3.1.24). Genes: trpF (LPB144_13205, A0A1L3J8P0)
  N-(5-phospho-beta-D-ribosyl)anthranilate = 1-(2-carboxyphenylamino)-1-deoxy-D-ribulose 5-phosphate [RHEA:21540]
Step 4 of 5: indole-3-glycerol-phosphate synthase (EC 4.1.1.48). Genes: trpC (LPB144_13210, A0A1L3J850)
  1-(2-carboxyphenylamino)-1-deoxy-D-ribulose 5-phosphate + H(+) = (1S,2R)-1-C-(indol-3-yl)glycerol 3-phosphate + CO2 + H2O [RHEA:23476]
Step 5 of 5: tryptophan synthase (EC 4.2.1.20). Genes: trpB (LPB144_13200, A0A1L3J875), trpA (LPB144_13195, A0A1L3J877)
  (1S,2R)-1-C-(indol-3-yl)glycerol 3-phosphate + L-serine = D-glyceraldehyde 3-phosphate + L-tryptophan + H2O [RHEA:10532]

Pathway: L-tryptophan biosynthesis (amino-acid biosynthesis) in Christiangramia salexigens.
